EMBL GEMs Marinactinospora thermotolerans DSM 45154: TCA cycle
Organism: Marinactinospora thermotolerans DSM 45154
4 reactions and 4 genes.
The model file names no subsystems; reactions are grouped by the subsystem or pathway that their identifiers have in BiGG, VMH, KEGG or MetaCyc, so a group may be only a fragment of its pathway.

1. 2-oxoglutarate synthase (rev), EC 1.2.7.3
   2-Oxoglutarate + CoA + H+ + Oxidized ferredoxin → CO2 + Succinyl-CoA + Reduced ferredoxin  (cytosol)

2. Pyruvate carboxylase, EC 6.4.1.1
   ATP + Bicarbonate + Pyruvate → ADP + H+ + Oxaloacetate + Phosphate  (cytosol)
   Genes: WP_078762502.1 or WP_078762659.1

3. Pyruvate dehydrogenase (dihydrolipoamide dehydrogenase) reversible, EC 1.8.1.4
   NAD+ + Dihydrolipoamide → H+ + NADH + Lipoamide  (cytosol)
   Genes: WP_078759563.1 and WP_078761683.1

4. Oxoglutarate dehydrogenase (lipoamide), EC 1.2.4.2
   2-Oxoglutarate + H+ + Lipoamide ⇌ CO2 + S Succinyldihydrolipoamide  (cytosol)

Genes: WP_078762502.1, WP_078762659.1, WP_078759563.1, WP_078761683.1